Target: Agps
Organism: Rattus norvegicus (translated from human by orthology)
Identifier: A0A8I5ZN98

Regulation collected from pathway and interaction resources:
Myc (Myc proto-oncogene protein) activates Agps [SPIKE; PMID 17093053]
A0A0G2JSI8 regulates transcription of Agps [HTRIdb; PMID 20610535]
Esr1 regulates transcription of Agps [HTRIdb; PMID 18414489]
Binding partners, no direction known: Atg16l1 [SPIKE; PMID 20562859]; Gorasp1 [HuRI, IntAct; PMID 25416956, 31515488, 32296183]